Nitrogen metabolism - Xenorhabdus poinarii
KEGG pathway xpo00910
Organism: Xenorhabdus poinarii (Prokaryotes > Bacteria > Enterobacteria > Xenorhabdus)
Genes are placed on KEGG's reference pathway by orthology. The organism may not use every step.
Class: Metabolism > Energy metabolism

Reactions:
- Ammonia => L-Glutamine. ATP + L-Glutamate + Ammonia <=> ADP + Orthophosphate + L-Glutamine (R00253, EC 6.3.1.2). Catalysed by glutamine synthetase: glnA (XPG1_0162).
- L-Glutamate <=> Ammonia. L-Glutamate + NADP+ + H2O <=> 2-Oxoglutarate + Ammonia + NADPH + H+ (R00248, EC 1.4.1.13, 1.4.1.4). Catalysed by glutamate dehydrogenase (NADP+): gdhA (XPG1_0090); glutamate synthase (NADPH) large chain: gltB (XPG1_3284); glutamate synthase (NADPH) small chain: gltD (XPG1_3285).
- L-Glutamine => L-Glutamate. 2 L-Glutamate + NADP+ <=> L-Glutamine + 2-Oxoglutarate + NADPH + H+ (R00114, EC 1.4.1.13). Catalysed by glutamate synthase (NADPH) large chain: gltB; glutamate synthase (NADPH) small chain: gltD.
- CO2 => HCO3-. HCO3- + H+ <=> CO2 + H2O (R10092, EC 4.2.1.1). Catalysed by carbonic anhydrase: can (XPG1_0587).
